Aminoacyl-tRNA biosynthesis in unclassified Eggerthella (metagenomic species pangenome msp_0940)
Subsystem of Gut microbiome atlas model msp_0940, a genome-scale metabolic model of unclassified Eggerthella (metagenomic species pangenome msp_0940). It holds 16 reactions.
The model file names no subsystems; reactions are grouped by the subsystem or pathway that their identifiers have in BiGG, VMH, KEGG or MetaCyc, so a group may be only a fragment of its pathway.

1. L-Tyrosine:tRNA(Tyr) ligase (AMP-forming) (rxn06280), EC 6.1.1.1
   ATP + H+ + L-Tyrosine + tRNA(Tyr) => PPi + AMP + L-Tyrosyl-tRNA(Tyr)  (cytosol)

2. L-Alanine:tRNA(Ala) ligase (AMP-forming) (rxn06300), EC 6.1.1.7
   ATP + L-Alanine + H+ + tRNA(Ala) => PPi + AMP + L-Alanyl-tRNA  (cytosol)

3. L-Arginine:tRNA(Arg) ligase (AMP-forming) (rxn06432), EC 6.1.1.19
   ATP + L-Arginine + H+ + tRNA(Arg) => PPi + AMP + L-Arginyl-tRNA  (cytosol)

4. L-Cysteine:tRNA(Cys) ligase (AMP-forming) (rxn06435), EC 6.1.1.16
   ATP + H+ + L-Cysteine + tRNA(Cys) => PPi + AMP + L-Cysteinyl-tRNA(Cys)  (cytosol)

5. Glycine:tRNA(Gly) ligase (AMP-forming) (rxn06438), EC 6.1.1.14
   ATP + Glycine + H+ + tRNA(Gly) => PPi + AMP + Glycyl-tRNA(Gly)  (cytosol)

6. L-Histidine:tRNA(His) ligase (AMP-forming) (rxn06439), EC 6.1.1.21
   ATP + H+ + L-Histidine + tRNA(His) => PPi + AMP + L-Histidyl-tRNA(His)  (cytosol)

7. L-Isoleucine:tRNA(Ile) ligase (AMP-forming) (rxn06440), EC 6.1.1.5
   ATP + H+ + L-Isoleucine + tRNA(Ile) => PPi + AMP + L-Isoleucyl-tRNA(Ile)  (cytosol)

8. L-Leucine:tRNA(Leu) ligase (AMP-forming) (rxn06441), EC 6.1.1.4
   ATP + H+ + L-Leucine + tRNA(Leu) => PPi + AMP + L-Leucyl-tRNA  (cytosol)

9. L-Methionine:tRNAMet ligase (AMP-forming) (rxn06443), EC 6.1.1.10
   ATP + L-Methionine + H+ + tRNA(Met) => PPi + AMP + L-Methionyl-tRNA  (cytosol)

10. L-Phenylalanine:tRNA(Ala) ligase (AMP-forming) (rxn06444), EC 6.1.1.20
   ATP + L-Phenylalanine + H+ + tRNA(Phe) => PPi + AMP + L-Phenylalanyl-tRNA(Phe)  (cytosol)

11. L-Proline:tRNA(Pro) ligase (AMP-forming) (rxn06445), EC 6.1.1.15
   ATP + H+ + L-Proline + tRNA(Pro) => PPi + AMP + L-Prolyl-tRNA(Pro)  (cytosol)

12. L-Serine:tRNA(Ser) ligase (AMP-forming) (rxn06446), EC 6.1.1.11
   ATP + L-Serine + tRNA(Ser) => PPi + AMP + L-Seryl-tRNA(Ser)  (cytosol)

13. L-Threonine:tRNA(Thr) ligase (AMP-forming) (rxn06447), EC 6.1.1.3
   ATP + L-Threonine + tRNA(Thr) => PPi + AMP + L-Threonyl-tRNA(Thr)  (cytosol)

14. L-Tryptophan -tRNA(Trp) ligase (AMP-forming) (rxn06448), EC 6.1.1.2
   ATP + L-Tryptophan + H+ + tRNA(Trp) => PPi + AMP + L-Tryptophanyl-tRNA(Trp)  (cytosol)

15. L-Valine:tRNAVal ligase (AMP-forming) (rxn06449), EC 6.1.1.9
   ATP + H+ + L-Valine + tRNA(Val) => PPi + AMP + L-Valyl-tRNA(Val)  (cytosol)

16. L-Aspartate:tRNA(Asp) ligase (AMP-forming) (rxn06936), EC 6.1.1.12, 6.1.1.23
   ATP + L-Aspartate + H+ + tRNA(Asp) => PPi + AMP + L-Aspartyl-tRNA(Asp)  (cytosol)